Organism: Rhodocyclus tenuis. Proteins placed by automatic annotation (unreviewed entries).

Sub-pathway: D-glycero-alpha-D-manno-heptose 7-phosphate and D-glycero-beta-D-manno-heptose 7-phosphate from sedoheptulose 7-phosphate
Step 1 of 1: D-sedoheptulose-7-phosphate isomerase (EC 5.3.1.28). Genes: gmhA (GGD90_003235, A0A840GAD7)
  2 D-sedoheptulose 7-phosphate = D-glycero-alpha-D-manno-heptose 7-phosphate + D-glycero-beta-D-manno-heptose 7-phosphate [RHEA:27489]

Pathway: D-glycero-D-manno-heptose 7-phosphate biosynthesis (carbohydrate biosynthesis) in Rhodocyclus tenuis.
